Pyridoxine 5'-phosphate biosynthesis in Helicobacter valdiviensis

Class: Cofactor biosynthesis. Proteins placed by automatic annotation (unreviewed entries).

Sub-pathway: pyridoxine 5'-phosphate from D-erythrose 4-phosphate
Step 4 of 5: 4-hydroxythreonine-4-phosphate dehydrogenase (EC 1.1.1.262). Genes: pdxA (B6S12_09355, A0A2W6MS65)
  4-(phosphooxy)-L-threonine + NAD(+) = 3-amino-2-oxopropyl phosphate + CO2 + NADH [RHEA:32275]
Step 5 of 5: pyridoxine 5'-phosphate synthase (EC 2.6.99.2). Genes: pdxJ (B6S12_03895, A0A2W6MWY5)
  3-amino-2-oxopropyl phosphate + 1-deoxy-D-xylulose 5-phosphate = pyridoxine 5'-phosphate + phosphate + 2 H2O + H(+) [RHEA:15265]
